# Predicted complex ASIC5-CRIM1-KIF23-KRABD3 and others
Organism: Homo sapiens
Complex Portal accession: CPX-19163

Components:
KRABD3 (KRAB domain-containing protein 3, UniProt A5PL33)
TRIM27 (Zinc finger protein RFP, UniProt P14373)
KIF23 (Kinesin-like protein KIF23, UniProt Q02241)
ZNF621 (Zinc finger protein 621, UniProt Q6ZSS3)
SHCBP1 (SHC SH2 domain-binding protein 1, UniProt Q8NEM2)
ZNF563 (Zinc finger protein 563, UniProt Q8TA94)
MAP7D2 (MAP7 domain-containing protein 2, UniProt Q96T17)
ASIC5 (Bile acid-sensitive ion channel, UniProt Q9NY37)
CRIM1 (Cysteine-rich motor neuron 1 protein, UniProt Q9NZV1)

hu.MAP: huMAP3_14449.1
Evidence: machine learning method evidence used in automatic assertion (ECO:0008004)